# Protein biosynthesis > ribosome biogenesis > large ribosomal subunit (LSU) > LSU processome > pre-60S ribosomal subunit nuclear assembly

Organism: Lotus japonicus
Source: MapMan bin assignment (MapMan store resource 543)

Protein biosynthesis > ribosome biogenesis > large ribosomal subunit (LSU) > LSU processome > pre-60S ribosomal subunit nuclear assembly > assembly factor (SSF1) (1):
- lotjagi3g1v0528700

Protein biosynthesis > ribosome biogenesis > large ribosomal subunit (LSU) > LSU processome > pre-60S ribosomal subunit nuclear assembly > PES-BOP1-WDR12 (PeBoW) complex (4):
lotjagi1g1v0026600 lotjagi1g1v0390500 lotjagi6g1v0363400 lotjagi2g1v0265800

Protein biosynthesis > ribosome biogenesis > large ribosomal subunit (LSU) > LSU processome > pre-60S ribosomal subunit nuclear assembly > ARPF2-ARRS1 assembly complex (2):
- lotjagi4g1v0270000
- lotjagi5g1v0091500

Protein biosynthesis > ribosome biogenesis > large ribosomal subunit (LSU) > LSU processome > pre-60S ribosomal subunit nuclear assembly > assembly factor (NLE) (1):
lotjagi5g1v0112800

Protein biosynthesis > ribosome biogenesis > large ribosomal subunit (LSU) > LSU processome > pre-60S ribosomal subunit nuclear assembly > assembly factor (RID3) (2):
lotjagi1g1v0519600, lotjagi5g1v0096900

Protein biosynthesis > ribosome biogenesis > large ribosomal subunit (LSU) > LSU processome > pre-60S ribosomal subunit nuclear assembly > regulatory GTPase (NOG1) (2):
lotjagi2g1v0356500, lotjagi4g1v0218400

Protein biosynthesis > ribosome biogenesis > large ribosomal subunit (LSU) > LSU processome > pre-60S ribosomal subunit nuclear assembly > regulatory GTPase (NUG2) (1):
- lotjagi5g1v0041600

Protein biosynthesis > ribosome biogenesis > large ribosomal subunit (LSU) > LSU processome > pre-60S ribosomal subunit nuclear assembly > assembly factor (NOP4) (1):
- lotjagi1g1v0706700

Protein biosynthesis > ribosome biogenesis > large ribosomal subunit (LSU) > LSU processome > pre-60S ribosomal subunit nuclear assembly > assembly factor (NSA1) (1):
lotjagi1g1v0739600_lc

Protein biosynthesis > ribosome biogenesis > large ribosomal subunit (LSU) > LSU processome > pre-60S ribosomal subunit nuclear assembly > assembly factor (RPF1) (1):
lotjagi3g1v0405500

Protein biosynthesis > ribosome biogenesis > large ribosomal subunit (LSU) > LSU processome > pre-60S ribosomal subunit nuclear assembly > assembly factor (EBP2) (1):
lotjagi3g1v0434300

Protein biosynthesis > ribosome biogenesis > large ribosomal subunit (LSU) > LSU processome > pre-60S ribosomal subunit nuclear assembly > assembly factor (NOP16) (1):
- lotjagi1g1v0765400

Protein biosynthesis > ribosome biogenesis > large ribosomal subunit (LSU) > LSU processome > pre-60S ribosomal subunit nuclear assembly > assembly factor (NOP15) (2):
lotjagi6g1v0230800 lotjagi6g1v0253100

Protein biosynthesis > ribosome biogenesis > large ribosomal subunit (LSU) > LSU processome > pre-60S ribosomal subunit nuclear assembly > assembly factor (SMO4) (1):
lotjagi1g1v0072000

Protein biosynthesis > ribosome biogenesis > large ribosomal subunit (LSU) > LSU processome > pre-60S ribosomal subunit nuclear assembly > regulatory GTPase (NUG1/NSN1) (2):
lotjagi5g1v0045600 lotjagi6g1v0178700

Identifier: 17.1.2.2.1
Parent bin: Protein biosynthesis > ribosome biogenesis > large ribosomal subunit (LSU) > LSU processome
Child terms with annotated genes: Protein biosynthesis > ribosome biogenesis > large ribosomal subunit (LSU) > LSU processome > pre-60S ribosomal subunit nuclear assembly > assembly factor (SSF1) (1); Protein biosynthesis > ribosome biogenesis > large ribosomal subunit (LSU) > LSU processome > pre-60S ribosomal subunit nuclear assembly > PES-BOP1-WDR12 (PeBoW) complex (4); Protein biosynthesis > ribosome biogenesis > large ribosomal subunit (LSU) > LSU processome > pre-60S ribosomal subunit nuclear assembly > ARPF2-ARRS1 assembly complex (2); Protein biosynthesis > ribosome biogenesis > large ribosomal subunit (LSU) > LSU processome > pre-60S ribosomal subunit nuclear assembly > assembly factor (NLE) (1); Protein biosynthesis > ribosome biogenesis > large ribosomal subunit (LSU) > LSU processome > pre-60S ribosomal subunit nuclear assembly > assembly factor (RID3) (2); Protein biosynthesis > ribosome biogenesis > large ribosomal subunit (LSU) > LSU processome > pre-60S ribosomal subunit nuclear assembly > regulatory GTPase (NOG1) (2); Protein biosynthesis > ribosome biogenesis > large ribosomal subunit (LSU) > LSU processome > pre-60S ribosomal subunit nuclear assembly > regulatory GTPase (NUG2) (1); Protein biosynthesis > ribosome biogenesis > large ribosomal subunit (LSU) > LSU processome > pre-60S ribosomal subunit nuclear assembly > assembly factor (NOP4) (1); Protein biosynthesis > ribosome biogenesis > large ribosomal subunit (LSU) > LSU processome > pre-60S ribosomal subunit nuclear assembly > assembly factor (NSA1) (1); Protein biosynthesis > ribosome biogenesis > large ribosomal subunit (LSU) > LSU processome > pre-60S ribosomal subunit nuclear assembly > assembly factor (RPF1) (1); Protein biosynthesis > ribosome biogenesis > large ribosomal subunit (LSU) > LSU processome > pre-60S ribosomal subunit nuclear assembly > assembly factor (EBP2) (1); Protein biosynthesis > ribosome biogenesis > large ribosomal subunit (LSU) > LSU processome > pre-60S ribosomal subunit nuclear assembly > assembly factor (NOP16) (1); Protein biosynthesis > ribosome biogenesis > large ribosomal subunit (LSU) > LSU processome > pre-60S ribosomal subunit nuclear assembly > assembly factor (NOP15) (2); Protein biosynthesis > ribosome biogenesis > large ribosomal subunit (LSU) > LSU processome > pre-60S ribosomal subunit nuclear assembly > assembly factor (SMO4) (1); Protein biosynthesis > ribosome biogenesis > large ribosomal subunit (LSU) > LSU processome > pre-60S ribosomal subunit nuclear assembly > regulatory GTPase (NUG1/NSN1) (2)
